L-proline degradation into L-glutamate in Pseudomonas reidholzensis

Class: Amino-acid degradation. Proteins placed by automatic annotation (unreviewed entries).

Sub-pathway: L-glutamate from L-proline
Step 2 of 2: L-glutamate gamma-semialdehyde dehydrogenase (EC 1.2.1.88); proline dehydrogenase (EC 1.5.5.2). Genes: putA (CCOS865_05183, A0A383S0T8)
  L-glutamate 5-semialdehyde + NAD(+) + H2O = L-glutamate + NADH + 2 H(+) [RHEA:30235]
  L-proline + a quinone = (S)-1-pyrroline-5-carboxylate + a quinol + H(+) [RHEA:23784]
